mitochondria transport pathway
Chlorocebus sabaeus, Rat Genome Database Pathway Ontology annotations

The transport of mitochondria to sites of high energy demand, such as neurons and cardiomyocytes. Mitochondrial distribution at synaptic terminals and active growth cones is crucial for the proper function of neurons. Impaired transport and other aspects of mitochondrial dysfunction are involved in the pathology of major neurodegenerative disorders.

Identifier: PW:0002061
Parent terms: is a transport pathway; part of mitochondria dynamics pathway
Evidence codes: ISO sequence orthology

Genes annotated directly (33):
- ACTB (actin beta): ISO PMID:15473859
- ACTR10 (actin related protein 10): ISO PMID:15473859
- ACTR1A (actin related protein 1A): ISO PMID:15473859
- CAPZA1 (capping actin protein of muscle Z-line subunit alpha 1): ISO PMID:15473859
- DCTN1 (dynactin subunit 1): ISO PMID:15473859
- DCTN2 (dynactin subunit 2): ISO PMID:15473859
- DCTN3 (dynactin subunit 3): ISO PMID:15473859
- DCTN4 (dynactin subunit 4): ISO PMID:15473859
- DCTN5 (dynactin subunit 5): ISO PMID:15473859
- DCTN6 (dynactin subunit 6): ISO PMID:15473859
- DYNC1H1 (dynein cytoplasmic 1 heavy chain 1): ISO PMID:21936784
- DYNC1I1 (dynein cytoplasmic 1 intermediate chain 1): ISO PMID:21936784
- DYNC1I2 (dynein cytoplasmic 1 intermediate chain 2): ISO PMID:21936784
- DYNC1LI1 (dynein cytoplasmic 1 light intermediate chain 1): ISO PMID:21936784
- DYNC1LI2 (dynein cytoplasmic 1 light intermediate chain 2): ISO PMID:21936784
- DYNLL1 (dynein light chain LC8-type 1): ISO PMID:21936784
- DYNLL2 (dynein light chain LC8-type 2): ISO PMID:21936784
- DYNLRB1 (dynein light chain roadblock-type 1): ISO PMID:21936784
- DYNLRB2 (dynein light chain roadblock-type 2): ISO PMID:21936784
- DYNLT1 (dynein light chain Tctex-type 1): ISO PMID:21936784
- DYNLT3 (dynein light chain Tctex-type 3): ISO PMID:21936784
- FEZ1 (fasciculation and elongation protein zeta 1): ISO PMID:25612908
- KIF1B (kinesin family member 1B): ISO PMID:25612908
- KIF5A (kinesin family member 5A): ISO PMID:25612908
- KIF5B (kinesin family member 5B): ISO PMID:25612908
- KIF5C (kinesin family member 5C): ISO PMID:25612908
- LOC103241220 (E3 SUMO-protein ligase RanBP2): ISO PMID:25612908
- RHOT1 (ras homolog family member T1): ISO PMID:25612908
- RHOT2 (ras homolog family member T2): ISO PMID:25612908
- SNPH (syntaphilin): ISO PMID:25612908
- SYBU (syntabulin): ISO PMID:25612908
- TRAK1 (trafficking kinesin protein 1): ISO PMID:25612908
- TRAK2 (trafficking kinesin protein 2): ISO PMID:25612908
